UDP-alpha-D-glucuronate biosynthesis in Carnobacterium maltaromaticum LMA28

Class: Nucleotide-sugar biosynthesis. Proteins placed by automatic annotation (unreviewed entries).

Sub-pathway: UDP-alpha-D-glucuronate from UDP-alpha-D-glucose
Step 1 of 1: UDP-glucose 6-dehydrogenase (EC 1.1.1.22). Genes: ywqF (BN424_2572, K8ETS2)
  UDP-alpha-D-glucose + 2 NAD(+) + H2O = UDP-alpha-D-glucuronate + 2 NADH + 3 H(+) [RHEA:23596]
